GDP-L-fucose biosynthesis via de novo pathway in Terasakiella magnetica

Class: Nucleotide-sugar biosynthesis. Proteins placed by automatic annotation (unreviewed entries).

Sub-pathway: GDP-L-fucose from GDP-alpha-D-mannose
Step 2 of 2: GDP-L-fucose synthase (EC 1.1.1.271). Genes: fcl (MTBPR1_20134, A0A1C3RG50)
  GDP-beta-L-fucose + NADP(+) = GDP-4-dehydro-alpha-D-rhamnose + NADPH + H(+) [RHEA:18885]
